AGORA2 Leuconostoc gelidum KCTC 3527: Urea cycle
Organism: Leuconostoc gelidum KCTC 3527
6 reactions and 6 genes.
Reactions are grouped by the subsystem they have in other AGORA2 strains.

reaction | equation | compartment | EC | gene rule | PMID
N-acetylglutamate synthase | Acetyl-CoA + L-glutamate → N-acetyl-L-glutamate(2-) + CoA + H+ | cytoplasm | 2.3.1.1 | 927691.3.395_19_1.peg or 927691.3.395_19_1.peg | -
Acetylornithine deacetylase, reversible | N(2)-acetyl-L-ornithine + H2O ⇌ Acetate + Ornithine | cytoplasm | 3.5.1.14, 3.5.1.16 | 927691.3.393_8.peg | -
ornithine carbamoyltransferase | Carbamoyl phosphate + Ornithine ⇌ L-citrulline + H+ + phosphate | cytoplasm | 2.1.3.3 | 927691.3.1179_21.peg | -
Ornithine Decarboxylase | H+ + Ornithine → CO2 + Putrescine | cytoplasm | 4.1.1.17 | EUI_RS0106055 or WP_010016805.1 | -
N-acetyl-g-glutamyl-phosphate reductase | 2-acetamido-5-oxopentanoate + NADP+ + phosphate ⇌ N-acetyl-L-gamma-glutamyl phosphate(3-) + H+ + NADPH | cytoplasm | 1.2.1.38 | 927691.3.394_5.peg | -
L-Glutamate 5-Semialdehyde Dehydratase (Spontaneous) | L-Glutamate 5-semialdehyde → 1-Pyrroline-5-carboxylate + H2O + H+ | cytoplasm | - | - | -